One subsystem of EMBL GEMs Gracilibacillus kekensis CGMCC 1 10681, a genome-scale metabolic model of Gracilibacillus kekensis CGMCC 1 10681: 3 reactions and 2 genes.
The model file names no subsystems; reactions are grouped by the subsystem or pathway that their identifiers have in BiGG, VMH, KEGG or MetaCyc, so a group may be only a fragment of its pathway.

1. L-2,3,4,5-tetrahydrodipicolinate N2-acetyltransferase, EC 2.3.1.89
   Acetyl-CoA + H2O + 2,3,4,5-Tetrahydrodipicolinate -> Coenzyme A + N-Acetyl-L-2-amino-6-oxopimelate  (cytosol)
   Genes: WP_073201060.1

2. E N-acetyl-L,L-diaminopimelate aminotransferase, EC 2.6.1.-
   L-Glutamate + N-Acetyl-L-2-amino-6-oxopimelate <-> 2-Oxoglutarate + N6-Acetyl-LL-2,6-diaminoheptanedioate  (cytosol)
   Genes: WP_073199963.1

3. N-acetyl-L,L-diaminopimelate deacetylase, EC 3.5.1.47
   H2O + N6-Acetyl-LL-2,6-diaminoheptanedioate <-> LL-2,6-Diaminoheptanedioate + Acetate  (cytosol)

Genes: WP_073199963.1, WP_073201060.1

Subsystem: Lysine biosynthesis